A KEGG organism pathway
Organism: Francisella salina (Prokaryotes > Bacteria > other Gammaproteobacteria > Francisella)
The steps and any description are KEGG's general ones. This genome's genes are matched to them by orthology.

[Reaction sequence 1]
1) Pyruvate + Thiamin diphosphate => 2-(alpha-Hydroxyethyl)thiamine diphosphate. Pyruvate + Thiamin diphosphate <=> 2-(alpha-Hydroxyethyl)thiamine diphosphate + CO2 (R00014, EC 1.2.4.1). Catalysed by pyruvate dehydrogenase E1 component: F7308_0782.
2) 2-(alpha-Hydroxyethyl)thiamine diphosphate + Enzyme N6-(lipoyl)lysine <=> [Dihydrolipoyllysine-residue acetyltransferase] S-acetyldihydrolipoyllysine + Thiamin diphosphate (R03270, EC 1.2.4.1). Catalysed by pyruvate dehydrogenase E1 component: F7308_0782.
3) [Dihydrolipoyllysine-residue acetyltransferase] S-acetyldihydrolipoyllysine <=> Acetyl-CoA + Enzyme N6-(dihydrolipoyl)lysine. Acetyl-CoA + Enzyme N6-(dihydrolipoyl)lysine <=> CoA + [Dihydrolipoyllysine-residue acetyltransferase] S-acetyldihydrolipoyllysine (R02569, EC 2.3.1.12). Catalysed by pyruvate dehydrogenase E2 component (dihydrolipoyllysine-residue acetyltransferase): F7308_0783, F7308_0784.
Alternative to steps 1-3: Pyruvate => Acetyl-CoA. Pyruvate + CoA + NAD+ <=> Acetyl-CoA + CO2 + NADH + H+ (R00209, EC 1.2.1.104). Catalysed by pyruvate dehydrogenase E1 component: F7308_0782; dihydrolipoyl dehydrogenase: F7308_0785; pyruvate dehydrogenase E2 component (dihydrolipoyllysine-residue acetyltransferase): F7308_0783, F7308_0784.
4) Enzyme N6-(dihydrolipoyl)lysine <=> Enzyme N6-(lipoyl)lysine. Enzyme N6-(dihydrolipoyl)lysine + NAD+ <=> Enzyme N6-(lipoyl)lysine + NADH + H+ (R07618, EC 1.8.1.4). Catalysed by dihydrolipoyl dehydrogenase: F7308_0785.

[Reaction sequence 2]
1) Acetyl-CoA <=> Acetyl phosphate. Acetyl-CoA + Orthophosphate <=> CoA + Acetyl phosphate (R00230, EC 2.3.1.8). Catalysed by phosphate acetyltransferase: F7308_0116.
2) Acetyl phosphate <=> Acetate. ATP + Acetate <=> ADP + Acetyl phosphate (R00315, EC 2.7.2.1). Catalysed by acetate kinase: F7308_0115.

[Reaction sequence 3]
1) Phosphoenolpyruvate + CO2 => Oxaloacetate. Orthophosphate + Oxaloacetate <=> H2O + Phosphoenolpyruvate + CO2 (R00345, EC 4.1.1.31). Catalysed by phosphoenolpyruvate carboxylase: F7308_0203.
2) Oxaloacetate <=> (S)-Malate. (S)-Malate + NAD+ <=> Oxaloacetate + NADH + H+ (R00342, EC 1.1.1.37). Catalysed by malate dehydrogenase: F7308_1265.

[Further reactions]
Pyruvate <=> Phosphoenolpyruvate. ATP + Pyruvate + Orthophosphate <=> AMP + Phosphoenolpyruvate + Diphosphate (R00206, EC 2.7.9.1). Catalysed by pyruvate, orthophosphate dikinase: F7308_0052.
Phosphoenolpyruvate => Pyruvate. ATP + Pyruvate <=> ADP + Phosphoenolpyruvate (R00200, EC 2.7.1.40). Catalysed by pyruvate kinase: F7308_0996.
Acetate <=> Acetyl adenylate. ATP + Acetate <=> Diphosphate + Acetyl adenylate (R00316, EC 6.2.1.1). Catalysed by acetyl-CoA synthetase: F7308_1512.
Acetyl adenylate <=> Acetyl-CoA. Acetyl adenylate + CoA <=> AMP + Acetyl-CoA (R00236, EC 6.2.1.1). Catalysed by acetyl-CoA synthetase: F7308_1512.
(S)-Malate <=> Pyruvate. (S)-Malate + NAD+ <=> Pyruvate + CO2 + NADH + H+ (R00214, EC 1.1.1.38). Catalysed by malate dehydrogenase (oxaloacetate-decarboxylating): F7308_0458.
Acetyl-CoA => Malonyl-CoA. ATP + Acetyl-CoA + HCO3- <=> ADP + Orthophosphate + Malonyl-CoA (R00742, EC 6.4.1.2). Catalysed by acetyl-CoA carboxylase, biotin carboxylase subunit: F7308_1776; acetyl-CoA carboxylase carboxyl transferase subunit alpha: F7308_0731; acetyl-CoA carboxylase carboxyl transferase subunit beta: F7308_0275; acetyl-CoA carboxylase biotin carboxyl carrier protein: F7308_1777.
Acetyl-CoA => alpha-Isopropylmalate. alpha-Isopropylmalate + CoA <=> Acetyl-CoA + 3-Methyl-2-oxobutanoic acid + H2O (R01213, EC 2.3.3.13). Catalysed by 2-isopropylmalate synthase: F7308_0050.
(R)-Lactate => Pyruvate. (R)-Lactate + Acceptor <=> Pyruvate + Reduced acceptor (R00297, EC 1.1.99.6). Catalysed by D-lactate dehydrogenase: F7308_1230.
Oxaloacetate <=> Phosphoenolpyruvate. ATP + Oxaloacetate <=> ADP + Phosphoenolpyruvate + CO2 (R00341, EC 4.1.1.49). Catalysed by phosphoenolpyruvate carboxykinase (ATP): F7308_1796.
Phosphoenolpyruvate => Pyruvate. Nucleoside triphosphate + Pyruvate <=> NDP + Phosphoenolpyruvate (R02320, EC 2.7.1.40). Catalysed by pyruvate kinase: F7308_0996.
(S)-Malate <=> Fumarate. (S)-Malate <=> Fumarate + H2O (R01082, EC 4.2.1.2). Catalysed by fumarate hydratase, class I: F7308_0361; fumarate hydratase, class II: F7308_0212.
(S)-Lactate => Pyruvate. (S)-Lactate + 2 Ferricytochrome c <=> Pyruvate + 2 Ferrocytochrome c + 2 H+ (R00196, EC 1.1.2.3). Catalysed by L-lactate dehydrogenase (cytochrome): F7308_0209.
Ethanol <=> Acetaldehyde. Ethanol + NAD+ <=> Acetaldehyde + NADH + H+ (R00754, EC 1.1.1.1). Catalysed by S-(hydroxymethyl)glutathione dehydrogenase / alcohol dehydrogenase: F7308_0423.
(R)-S-Lactoylglutathione => (R)-Lactate. (R)-S-Lactoylglutathione + H2O <=> Glutathione + (R)-Lactate (R01736, EC 3.1.2.6). Catalysed by hydroxyacylglutathione hydrolase: F7308_0951.
(R)-S-Lactoylglutathione <=> Methylglyoxal. (R)-S-Lactoylglutathione <=> Glutathione + Methylglyoxal (R02530, EC 4.4.1.5). Catalysed by lactoylglutathione lyase: F7308_0364, F7308_1097.

[Compounds on the reference map, across all species]
Pyruvate; Acetyl-CoA; Acetate; Oxaloacetate; Succinate; Formate; Thiamin diphosphate; Phosphoenolpyruvate; Malonyl-CoA; Acetaldehyde; Fumarate; (S)-Malate; (S)-Lactate; Acetyl phosphate; (R)-Lactate; Acetoacetyl-CoA; (S)-Lactaldehyde; Ethanol; Methylglyoxal; (R)-Lactaldehyde; (R)-2-Hydroxybutane-1,2,4-tricarboxylate; (R)-2-Ethylmalate; alpha-Isopropylmalate; Acetylenedicarboxylate; (R)-S-Lactoylglutathione; 2-Hydroxyethylenedicarboxylate; 2-(alpha-Hydroxyethyl)thiamine diphosphate; Acetyl adenylate; 2-Propylmalate; Enzyme N6-(lipoyl)lysine; Enzyme N6-(dihydrolipoyl)lysine; [Dihydrolipoyllysine-residue acetyltransferase] S-acetyldihydrolipoyllysine

Name of this pathway: Pyruvate metabolism - Francisella salina
KEGG pathway frt00620
Class: Metabolism > Carbohydrate metabolism

[Modules complete in this genome]
Phosphate acetyltransferase-acetate kinase pathway, acetyl-CoA => acetate (M00579)
CAM (Crassulacean acid metabolism), dark (M00168)
Pyruvate oxidation, pyruvate => acetyl-CoA (M00307)

[Related pathways]
Glycolysis / Gluconeogenesis; Citrate cycle (TCA cycle); Fatty acid biosynthesis; Alanine, aspartate and glutamate metabolism; Glycine, serine and threonine metabolism; Valine, leucine and isoleucine biosynthesis; Lysine biosynthesis; Glyoxylate and dicarboxylate metabolism; Propanoate metabolism; Butanoate metabolism; Nicotinate and nicotinamide metabolism
